LOC_Os06g09390 targets (part 2 of 2)
Oryza sativa Japonica Group, PlantRegMap

Family: ERF
Method: promoter motif matches that lie in conserved elements or pass the FunTFBS conservation filter

Targets with a motif in a conserved element, continued:
LOC_Os01g65260, LOC_Os06g12530, LOC_Os01g09560, LOC_Os01g36840, LOC_Os01g62040, LOC_Os02g16500, LOC_Os07g37680, LOC_Os05g48940, LOC_Os10g35170, LOC_Os02g43020, LOC_Os01g57900, LOC_Os10g22580, LOC_Os05g07700, LOC_Os02g27960, LOC_Os08g41740, LOC_Os07g38850, LOC_Os02g38480, LOC_Os06g09380, LOC_Os04g54410, LOC_Os04g37520, LOC_Os11g08980, LOC_Os03g57190, LOC_Os12g05430, LOC_Os10g02509, LOC_Os01g54910,
LOC_Os07g02120, LOC_Os01g27050, LOC_Os04g42030, LOC_Os02g48690, LOC_Os11g40090, LOC_Os01g58870, LOC_Os12g07060, LOC_Os11g03530, LOC_Os07g41564, LOC_Os08g43150, LOC_Os02g09890, LOC_Os10g27120, LOC_Os04g54420, LOC_Os01g09460, LOC_Os01g58350, LOC_Os06g42730, LOC_Os02g34350, LOC_Os02g17850, LOC_Os09g36090, LOC_Os11g07070, LOC_Os01g51620, LOC_Os11g02800, LOC_Os04g32090, LOC_Os05g01330, LOC_Os09g21040,
LOC_Os09g32800, LOC_Os01g12800, LOC_Os01g56640, LOC_Os11g05370, LOC_Os08g44240, LOC_Os01g66020, LOC_Os03g03710, LOC_Os12g37519, LOC_Os10g34071, LOC_Os02g47040, LOC_Os04g12480, LOC_Os03g11400, LOC_Os06g02590, LOC_Os03g52430, LOC_Os01g73750, LOC_Os07g33470, LOC_Os02g06340, LOC_Os04g17130, LOC_Os01g48810, LOC_Os02g48280, LOC_Os08g24760, LOC_Os01g73230, LOC_Os09g36250, LOC_Os03g19375, LOC_Os11g06040,
LOC_Os10g23840, LOC_Os04g52570, LOC_Os05g15360, LOC_Os06g14170, LOC_Os09g36080, LOC_Os05g42360, LOC_Os03g24640, LOC_Os05g32070, LOC_Os03g18000, LOC_Os01g60650, LOC_Os04g31270, LOC_Os04g57190, LOC_Os02g52880, LOC_Os05g49760, LOC_Os09g28810, LOC_Os09g27690, LOC_Os03g04260, LOC_Os08g05560, LOC_Os03g58590, LOC_Os01g54620, LOC_Os12g19600, LOC_Os01g14070, LOC_Os02g43600, LOC_Os06g13220, LOC_Os06g01860,
LOC_Os01g31810, LOC_Os02g35600, LOC_Os04g02670, LOC_Os05g46100, LOC_Os12g08210, LOC_Os05g46290, LOC_Os12g42660, LOC_Os08g04170, LOC_Os07g37220, LOC_Os12g38660, LOC_Os08g41840, LOC_Os02g33860, LOC_Os02g06260, LOC_Os02g53620, LOC_Os07g49220, LOC_Os02g31980, LOC_Os11g37070, LOC_Os08g35060, LOC_Os07g03260, LOC_Os03g44500, LOC_Os11g37990, LOC_Os03g29740, LOC_Os04g39160, LOC_Os11g15570, LOC_Os03g63290,
LOC_Os01g46650, LOC_Os03g59670, LOC_Os07g16330, LOC_Os02g52305, LOC_Os05g04160, LOC_Os01g57580, LOC_Os07g46750, LOC_Os08g41350, LOC_Os01g13150, LOC_Os05g39080, LOC_Os03g18410, LOC_Os03g01230, LOC_Os12g38230, LOC_Os02g03230, LOC_Os01g69210, LOC_Os03g18510, LOC_Os02g13900, LOC_Os06g39470, LOC_Os01g68440, LOC_Os01g65600, LOC_Os08g42020, LOC_Os07g25420, LOC_Os07g28800, LOC_Os02g06300, LOC_Os01g12464,
LOC_Os04g08815, LOC_Os04g33840, LOC_Os01g53660, LOC_Os01g69140, LOC_Os07g46150, LOC_Os01g49290, LOC_Os10g40540, LOC_Os09g08130, LOC_Os02g43870, LOC_Os07g33330, LOC_Os09g24670, LOC_Os04g14370, LOC_Os07g07520, LOC_Os11g31100, LOC_Os11g03450, LOC_Os04g37690, LOC_Os07g34140, LOC_Os05g01590, LOC_Os12g25860, LOC_Os04g32760, LOC_Os04g37440, LOC_Os08g26544, LOC_Os03g13030, LOC_Os08g41720, LOC_Os02g55370,
LOC_Os06g44980, LOC_Os12g04210, LOC_Os08g23780, LOC_Os02g44900, LOC_Os01g52060, LOC_Os02g48670, LOC_Os02g08120, LOC_Os11g03410, LOC_Os07g06440, LOC_Os03g04590, LOC_Os04g43140, LOC_Os01g55090, LOC_Os03g45910, LOC_Os12g08160, LOC_Os11g06030, LOC_Os04g38630, LOC_Os04g43690, LOC_Os05g48050, LOC_Os12g03270, LOC_Os01g49350, LOC_Os05g46040, LOC_Os09g10620, LOC_Os03g62160, LOC_Os02g43380, ChrUn.fgenesh.gene.73,
LOC_Os03g21980, LOC_Os01g10010, LOC_Os02g46170, LOC_Os03g22900, LOC_Os08g38160, LOC_Os02g06880, LOC_Os07g36090, LOC_Os04g34670, LOC_Os06g09660, LOC_Os01g07590, LOC_Os03g30800, LOC_Os01g38030, LOC_Os03g55730, LOC_Os03g18630, LOC_Os10g07420, LOC_Os09g29080, LOC_Os02g58590, LOC_Os03g57290, LOC_Os02g09150, LOC_Os02g35890, LOC_Os03g46310, LOC_Os02g18920, LOC_Os01g03070, LOC_Os09g22550, LOC_Os02g48660,
LOC_Os08g15170, LOC_Os02g51830, LOC_Os03g50570, LOC_Os06g08760, LOC_Os03g07290, LOC_Os12g01480, LOC_Os02g12850, LOC_Os10g35950, LOC_Os10g32980, LOC_Os08g10649, LOC_Os08g05810, LOC_Os01g56969, LOC_Os02g21580, LOC_Os05g19370, LOC_Os02g07450, LOC_Os03g40870, LOC_Os01g53440, LOC_Os12g38300, LOC_Os05g50700, LOC_Os03g15120, LOC_Os08g14220, LOC_Os05g50160, LOC_Os03g01140, LOC_Os12g31640, LOC_Os06g36160,
LOC_Os01g07610, LOC_Os04g35660, LOC_Os07g05680, LOC_Os03g11990, LOC_Os10g42404, LOC_Os08g03640, ChrSy.fgenesh.gene.37, LOC_Os05g08570, LOC_Os05g45920, LOC_Os05g48260, LOC_Os03g59540, LOC_Os01g68545, LOC_Os05g41300, LOC_Os12g04860, LOC_Os10g40510, LOC_Os07g12660, LOC_Os09g34190, LOC_Os03g47260, LOC_Os04g33470, LOC_Os04g50660, LOC_Os09g20490, LOC_Os03g08940, LOC_Os03g10224, LOC_Os03g11770, LOC_Os12g06650,
LOC_Os04g45940, LOC_Os01g14130, LOC_Os01g60480, LOC_Os12g09290, LOC_Os02g38720, LOC_Os04g36050, LOC_Os12g43890, LOC_Os06g41990, LOC_Os06g22150, LOC_Os11g18890, LOC_Os05g32140, LOC_Os05g04870, LOC_Os04g30780, LOC_Os05g34070, LOC_Os08g23730, LOC_Os07g33997, LOC_Os02g54710, LOC_Os06g03980, LOC_Os02g58300, LOC_Os12g29660, LOC_Os07g33100, LOC_Os05g06360, LOC_Os01g08960, LOC_Os07g36830, LOC_Os10g24850,
LOC_Os01g54870, LOC_Os02g43370, LOC_Os03g10590, LOC_Os03g10820, LOC_Os07g03160, LOC_Os06g22390, LOC_Os10g29570, LOC_Os12g30150, LOC_Os03g52450, LOC_Os05g31290, LOC_Os02g46350, LOC_Os12g16640, LOC_Os07g06610, LOC_Os03g11130, LOC_Os11g37400, LOC_Os05g38500, LOC_Os02g35150, LOC_Os06g06730, LOC_Os02g54690, LOC_Os05g39800, LOC_Os02g54290, LOC_Os07g25360, LOC_Os07g28840, LOC_Os01g67720, LOC_Os11g13940,
LOC_Os08g31080, LOC_Os02g52900, LOC_Os04g38000, LOC_Os01g55740, LOC_Os02g10930, LOC_Os12g30620, LOC_Os04g59030, LOC_Os01g47620, LOC_Os10g17454, LOC_Os08g25830, LOC_Os07g37240, LOC_Os01g69890, LOC_Os12g31380, LOC_Os10g42860, LOC_Os03g22230, LOC_Os03g50100, LOC_Os11g46300, LOC_Os06g12660, LOC_Os09g29760, LOC_Os05g04940, LOC_Os10g42510, LOC_Os04g21470, LOC_Os02g57500, LOC_Os03g62230, LOC_Os01g73950,
LOC_Os03g56590, LOC_Os05g26660, LOC_Os06g16440, LOC_Os01g74600, LOC_Os03g59700, LOC_Os01g52250, LOC_Os03g18980, LOC_Os03g64350, LOC_Os02g02310, LOC_Os06g47290, LOC_Os02g51050, LOC_Os07g04150, LOC_Os08g25390, LOC_Os11g02640, LOC_Os11g12800, LOC_Os03g24300, LOC_Os06g34910, LOC_Os12g42260, LOC_Os12g37550, LOC_Os01g64880, LOC_Os02g07060, LOC_Os02g07960, LOC_Os03g13190, LOC_Os05g41720, LOC_Os02g05050,
LOC_Os07g38010, LOC_Os01g42040, LOC_Os05g02050, LOC_Os01g53500, LOC_Os04g17700, LOC_Os01g55780, LOC_Os05g02410, LOC_Os02g16560, LOC_Os06g47350, LOC_Os01g16640, LOC_Os06g09830, LOC_Os07g07709, LOC_Os06g36250, LOC_Os11g38150, LOC_Os09g04670, LOC_Os07g07530, LOC_Os05g32270, LOC_Os04g40900, LOC_Os02g10940, LOC_Os07g12590, LOC_Os10g32780, LOC_Os01g37920, LOC_Os06g46540, LOC_Os07g23244, LOC_Os02g02690,
LOC_Os03g03930, LOC_Os02g46700, LOC_Os06g07480, LOC_Os03g24520, LOC_Os12g24240, LOC_Os06g14630, LOC_Os10g39520, LOC_Os09g15320, LOC_Os03g52760, LOC_Os04g43700, LOC_Os06g45770, LOC_Os09g21320, LOC_Os08g41420, LOC_Os01g70920, LOC_Os05g35540, LOC_Os02g40270, LOC_Os07g34740, LOC_Os10g34490, LOC_Os04g40380, LOC_Os05g07030, LOC_Os03g27750, LOC_Os02g50760, LOC_Os09g39590, LOC_Os06g01810, LOC_Os03g02540,
LOC_Os01g47630, LOC_Os10g25210, LOC_Os12g40460, LOC_Os07g48790, LOC_Os02g36540, LOC_Os03g37460, LOC_Os02g28465, LOC_Os04g46170, LOC_Os12g33020, LOC_Os04g32100, LOC_Os11g06680, LOC_Os06g37640, LOC_Os04g41300, LOC_Os09g36100, LOC_Os07g09620, LOC_Os08g16780, LOC_Os01g45780, LOC_Os01g61044, LOC_Os06g07620, LOC_Os05g16250, LOC_Os08g14900, LOC_Os10g32860, LOC_Os07g44360, LOC_Os01g10240, LOC_Os01g43260,
LOC_Os12g03601, LOC_Os01g51230, LOC_Os07g46500, LOC_Os01g66230, LOC_Os05g44390, LOC_Os10g26650, LOC_Os05g46570, LOC_Os07g44730, LOC_Os04g33980, LOC_Os01g65940, LOC_Os02g13860, LOC_Os10g41400, LOC_Os02g08180, LOC_Os06g20500, LOC_Os09g23710, LOC_Os02g01940, LOC_Os07g34390, LOC_Os02g35240, LOC_Os10g06670, LOC_Os01g42490, LOC_Os09g26580, LOC_Os06g19380, LOC_Os02g17250, LOC_Os02g36810, LOC_Os12g10690,
LOC_Os07g40320, LOC_Os06g05910, LOC_Os10g21170, LOC_Os03g17660, LOC_Os05g07270, LOC_Os09g25945, LOC_Os02g32540, LOC_Os04g51130, LOC_Os07g42950, LOC_Os02g51700, LOC_Os05g48340, LOC_Os01g42990, LOC_Os07g45320, LOC_Os07g32890, LOC_Os06g42280, LOC_Os12g41620, LOC_Os03g01530, LOC_Os03g38800, LOC_Os01g42510, LOC_Os09g32680, LOC_Os07g05580, LOC_Os03g20970, LOC_Os04g32300, LOC_Os08g15450, LOC_Os01g62600,
LOC_Os05g03020, LOC_Os03g11220, LOC_Os11g09140, LOC_Os07g32900, LOC_Os04g20930, LOC_Os04g51960, LOC_Os03g24290, LOC_Os03g03480, LOC_Os09g29740, LOC_Os03g17610, LOC_Os12g01420, LOC_Os09g32025, LOC_Os05g15260, LOC_Os05g05220, LOC_Os05g46280, LOC_Os03g11020, LOC_Os09g21250, LOC_Os05g25560, LOC_Os02g04460, LOC_Os03g12610, LOC_Os04g57270, LOC_Os06g15330, LOC_Os02g48130, LOC_Os04g14140, LOC_Os07g48570,
LOC_Os05g34040, LOC_Os08g20120, LOC_Os03g57070, LOC_Os10g40390, LOC_Os02g43960, LOC_Os04g42990, LOC_Os10g32820, LOC_Os06g51160, LOC_Os06g13010, LOC_Os01g52740, LOC_Os03g16460, LOC_Os09g28019, LOC_Os03g32150, LOC_Os01g33070, LOC_Os01g16340, LOC_Os07g08170, LOC_Os06g48660, LOC_Os01g32964, LOC_Os03g04420, LOC_Os09g32190, LOC_Os05g05730, LOC_Os04g55860, LOC_Os07g40790, LOC_Os01g65320, LOC_Os04g52060,
LOC_Os06g49290, LOC_Os01g57910, LOC_Os07g01320, LOC_Os04g41770, LOC_Os02g52030, LOC_Os03g54750, LOC_Os02g43310, LOC_Os08g05970, LOC_Os04g41580, LOC_Os03g10770, LOC_Os10g35580, LOC_Os02g57030, LOC_Os09g14680, LOC_Os05g41910, LOC_Os03g12790, LOC_Os01g08580, LOC_Os08g38350, LOC_Os12g03880, LOC_Os07g22534, LOC_Os03g09310, LOC_Os05g02400, LOC_Os03g54880, LOC_Os11g32870, LOC_Os05g34730, LOC_Os05g38040,
LOC_Os05g51820, LOC_Os01g34080, LOC_Os04g17064, LOC_Os05g05320, LOC_Os08g01660, LOC_Os10g33770, LOC_Os01g53980, LOC_Os05g42010, LOC_Os06g49070, LOC_Os03g62110, LOC_Os02g55250, LOC_Os05g41250, LOC_Os03g04990, LOC_Os08g20420, LOC_Os12g08820, LOC_Os01g42470, LOC_Os04g39650, LOC_Os11g11520, LOC_Os09g20530, LOC_Os08g06330, LOC_Os04g48810, LOC_Os06g05090, LOC_Os05g43880, LOC_Os02g03575, LOC_Os12g07450,
LOC_Os12g40260, LOC_Os01g54030, LOC_Os08g02410, LOC_Os01g40980, LOC_Os02g43810, LOC_Os04g36850, LOC_Os09g25950, LOC_Os03g43420, LOC_Os02g03760, LOC_Os01g60780, LOC_Os04g48530, LOC_Os08g25380, LOC_Os09g33830, LOC_Os02g30330, LOC_Os11g04440, LOC_Os03g30770, LOC_Os07g24060, LOC_Os02g52460, LOC_Os01g42410, LOC_Os03g21800, LOC_Os01g50930, LOC_Os05g50480, LOC_Os02g07350, LOC_Os01g17010, LOC_Os03g52400,
LOC_Os02g40420, LOC_Os01g42140, LOC_Os04g52420, LOC_Os07g10660, LOC_Os05g13680, LOC_Os03g41600, LOC_Os01g06680, LOC_Os08g38730, LOC_Os06g13680, LOC_Os10g26670, LOC_Os01g47480, LOC_Os03g56830, LOC_Os05g50840, LOC_Os12g05620, LOC_Os04g44290, LOC_Os02g41590, LOC_Os12g32374, LOC_Os10g34570, LOC_Os11g29700, LOC_Os12g39340, LOC_Os03g62650, LOC_Os10g41000, LOC_Os01g63840, LOC_Os02g34270, LOC_Os08g37250,
LOC_Os04g39970, LOC_Os06g05640, LOC_Os12g38310, LOC_Os09g20560, LOC_Os09g39550, LOC_Os05g01190, LOC_Os09g34150, LOC_Os05g06310, LOC_Os02g44670, LOC_Os10g39110, LOC_Os05g45610, LOC_Os04g47640, LOC_Os01g65810, LOC_Os03g59710, LOC_Os04g49260, LOC_Os01g48770, LOC_Os02g15760, LOC_Os05g11870, LOC_Os06g02120, LOC_Os07g06070, LOC_Os03g52620, LOC_Os02g50000, LOC_Os02g42920, LOC_Os11g42290, LOC_Os07g38160,
LOC_Os03g46440, LOC_Os05g48200, LOC_Os03g53920, LOC_Os02g09750, LOC_Os08g02130, LOC_Os08g08740, LOC_Os04g40840, LOC_Os07g47350, LOC_Os12g30610, LOC_Os03g37730, LOC_Os02g56210, LOC_Os01g72980, LOC_Os08g16840, LOC_Os04g53330, LOC_Os09g04490, LOC_Os03g04410, LOC_Os04g38480, LOC_Os02g22780, LOC_Os07g30010, LOC_Os11g08880, LOC_Os04g37960, LOC_Os01g68524, LOC_Os05g35800, LOC_Os02g56219, LOC_Os03g60920,
LOC_Os04g24610, LOC_Os12g09710, LOC_Os01g13670, LOC_Os03g46450, LOC_Os07g40760, LOC_Os06g15600, LOC_Os03g58430, LOC_Os11g05980, LOC_Os04g49394, LOC_Os05g38520, LOC_Os03g42654, LOC_Os03g49450, LOC_Os03g01222, LOC_Os03g48490, LOC_Os02g48470, LOC_Os02g01970, LOC_Os09g20820, LOC_Os08g16570, LOC_Os10g30100, LOC_Os12g40770, LOC_Os07g34730, LOC_Os03g59650, LOC_Os03g60910, LOC_Os03g27460, LOC_Os04g53620,
LOC_Os04g51280, LOC_Os12g29350, LOC_Os10g41360, LOC_Os12g29670, LOC_Os12g41670, LOC_Os03g11660, LOC_Os01g43020, LOC_Os06g07140, LOC_Os07g07210, LOC_Os02g01230, LOC_Os02g14570, LOC_Os10g41440, LOC_Os08g31110, LOC_Os02g56540, LOC_Os07g12640, LOC_Os09g09450, ChrSy.fgenesh.gene.28, LOC_Os10g35190, LOC_Os03g08800, LOC_Os04g56710, LOC_Os06g20030, LOC_Os02g35580, LOC_Os05g02760, LOC_Os02g03860, LOC_Os07g47370,
LOC_Os02g57670, LOC_Os05g04850, LOC_Os03g18500, LOC_Os01g58670, LOC_Os04g48840, LOC_Os11g04050, LOC_Os04g36600, LOC_Os09g35960, LOC_Os02g58500, LOC_Os06g07090, LOC_Os12g36800, LOC_Os10g20630, LOC_Os12g44160, LOC_Os03g10220, LOC_Os01g17000, LOC_Os10g33240, LOC_Os04g39220, LOC_Os02g55940, LOC_Os11g06780, LOC_Os10g30070, LOC_Os02g35530, LOC_Os03g02480, LOC_Os04g56350, LOC_Os01g68960, LOC_Os11g19690,
LOC_Os03g32526, LOC_Os01g13070, LOC_Os03g53270, LOC_Os04g46894, LOC_Os11g33100, LOC_Os01g52880, LOC_Os01g07350, LOC_Os06g04290, LOC_Os12g37890, LOC_Os08g13850, LOC_Os05g08410, LOC_Os09g31140, LOC_Os01g53810, LOC_Os04g31950, LOC_Os07g47530, LOC_Os03g58640, LOC_Os09g34214, LOC_Os09g12500, LOC_Os03g53080, LOC_Os08g34249, LOC_Os04g02690, LOC_Os03g24250, LOC_Os06g13060, LOC_Os01g70450, LOC_Os03g46190,
LOC_Os05g49320, LOC_Os09g28560, LOC_Os02g03310, LOC_Os07g38360, LOC_Os08g09320, LOC_Os04g01980, LOC_Os01g38660, LOC_Os01g11590, LOC_Os01g14440, LOC_Os07g01760, LOC_Os04g33040, LOC_Os11g35050, LOC_Os06g09840, LOC_Os01g16900, LOC_Os10g34370, LOC_Os05g50650, LOC_Os02g12290, LOC_Os10g30860, LOC_Os05g51830, LOC_Os12g34380, LOC_Os07g02780, LOC_Os03g25130, LOC_Os03g14410, LOC_Os08g03390, LOC_Os02g46120,
LOC_Os07g02300, LOC_Os04g33480, LOC_Os03g29830, LOC_Os04g57150, LOC_Os01g34260, LOC_Os02g55110, LOC_Os08g05480, LOC_Os01g68320, LOC_Os02g24720, LOC_Os02g53260, LOC_Os01g56420, LOC_Os04g14860, LOC_Os04g35200, LOC_Os02g32570, LOC_Os06g35470, LOC_Os01g65500, LOC_Os03g61340, LOC_Os02g58510, LOC_Os06g45670, LOC_Os03g46650, LOC_Os03g62070, LOC_Os01g61830, LOC_Os01g46590, LOC_Os10g37260, LOC_Os02g10490,
LOC_Os01g49460, LOC_Os04g08060, LOC_Os01g51634, LOC_Os09g01620, LOC_Os01g61814, LOC_Os02g03580, LOC_Os10g36680, LOC_Os02g54540, LOC_Os06g48280, LOC_Os05g38860, LOC_Os07g19070, LOC_Os03g57090, LOC_Os05g08920, LOC_Os07g49390, LOC_Os01g37800, LOC_Os01g53240, LOC_Os07g47300, LOC_Os08g36410, LOC_Os05g09640, LOC_Os05g29676, LOC_Os02g33140, LOC_Os01g42130, LOC_Os08g37320, LOC_Os04g41050, LOC_Os05g07900,
LOC_Os07g46700, LOC_Os04g50790, LOC_Os02g03420, LOC_Os04g18800, LOC_Os06g06740, LOC_Os07g47380, LOC_Os05g46220, LOC_Os04g47270, LOC_Os01g22990, LOC_Os10g03430, LOC_Os12g32284, LOC_Os05g45910, LOC_Os07g30800, LOC_Os04g01290, LOC_Os04g14200, LOC_Os02g37010, LOC_Os08g39480, LOC_Os03g27770, LOC_Os07g10830, LOC_Os01g61210, LOC_Os06g45390, LOC_Os04g25960, LOC_Os06g17880, LOC_Os01g42690, LOC_Os07g41330,
LOC_Os01g08150, LOC_Os06g36940, LOC_Os01g10350, LOC_Os08g33460, LOC_Os01g54900, LOC_Os06g11640, LOC_Os04g14510, LOC_Os08g09110, LOC_Os01g56140, LOC_Os01g55730, LOC_Os02g57050, LOC_Os09g35670, LOC_Os02g02570, LOC_Os01g03220, LOC_Os11g01210, LOC_Os09g13600, LOC_Os08g06040, LOC_Os02g12600, LOC_Os05g32330, LOC_Os03g50780, LOC_Os08g44180, LOC_Os06g47834, LOC_Os08g01930, LOC_Os02g06440, LOC_Os03g27290,
LOC_Os04g40130, LOC_Os01g17040, LOC_Os04g48330, LOC_Os12g08220, LOC_Os06g09930, LOC_Os04g14680, LOC_Os05g07640, LOC_Os05g42110, LOC_Os01g05140, LOC_Os08g42950, LOC_Os04g46310, LOC_Os09g24560, LOC_Os03g05430, LOC_Os03g21530, LOC_Os02g11950, LOC_Os01g64980, LOC_Os04g31190, LOC_Os05g48410, LOC_Os01g18790, LOC_Os04g55700, LOC_Os04g58600, LOC_Os06g03720, LOC_Os09g15830, LOC_Os04g51360, LOC_Os12g21798,
LOC_Os07g47570, LOC_Os09g11300, LOC_Os02g02950, LOC_Os09g36510, LOC_Os02g30100, LOC_Os11g30180, LOC_Os03g50620, LOC_Os05g03550, LOC_Os04g35090, LOC_Os12g44180, LOC_Os08g34960, LOC_Os01g40620, LOC_Os11g20689, LOC_Os11g31120, LOC_Os01g12560, LOC_Os05g45270, LOC_Os02g49620, LOC_Os03g59550, LOC_Os09g34000, LOC_Os01g56990, LOC_Os09g31060, LOC_Os05g08414, LOC_Os04g44670, LOC_Os04g56910, LOC_Os01g66240,
LOC_Os07g39530, LOC_Os09g19880, LOC_Os01g12140, LOC_Os06g30230, LOC_Os03g22570, LOC_Os01g42950, LOC_Os01g64790, LOC_Os07g44940, LOC_Os08g40170, LOC_Os08g40210, LOC_Os07g37340, LOC_Os09g19980, LOC_Os03g08820, LOC_Os03g14400, LOC_Os04g38990, LOC_Os01g09500, LOC_Os02g27910, LOC_Os06g12940, LOC_Os03g21900, LOC_Os08g09900, LOC_Os09g08430, LOC_Os03g59020, LOC_Os06g21480, LOC_Os10g34030, LOC_Os08g17680,
LOC_Os01g16230, LOC_Os01g07260, LOC_Os06g50970, LOC_Os11g24500, LOC_Os08g34750, LOC_Os08g36750, LOC_Os03g06340, LOC_Os01g08510, LOC_Os01g54460, LOC_Os07g47640, LOC_Os12g37415, LOC_Os01g44250, LOC_Os07g49530, LOC_Os01g57630, LOC_Os10g42170, LOC_Os01g68710, LOC_Os01g52630, LOC_Os03g18570, LOC_Os08g41910, LOC_Os04g24520, LOC_Os07g26740, LOC_Os06g43070, LOC_Os01g55799, LOC_Os12g01950, LOC_Os12g32960,
LOC_Os05g02730, LOC_Os04g56320, LOC_Os12g04000, LOC_Os03g08140, LOC_Os03g07340, LOC_Os11g05970, LOC_Os07g47710, LOC_Os03g10160, LOC_Os02g56260, LOC_Os04g17120, LOC_Os07g40750, LOC_Os12g34874, LOC_Os03g07910, LOC_Os02g41780, LOC_Os02g02920, LOC_Os02g14790, LOC_Os04g32120, LOC_Os05g38219, LOC_Os10g42500, LOC_Os05g51810, LOC_Os05g38820, LOC_Os04g04320, LOC_Os01g03650, LOC_Os01g18670, LOC_Os07g37820,
LOC_Os06g06420, LOC_Os11g41840, LOC_Os04g38280, LOC_Os11g35810, LOC_Os09g36190, LOC_Os07g41710, LOC_Os04g40750, LOC_Os03g19570, LOC_Os03g13480, LOC_Os05g13960, LOC_Os10g40270, LOC_Os04g42280, LOC_Os03g52280, LOC_Os07g49230, LOC_Os03g02410, LOC_Os11g45410, LOC_Os01g71980, LOC_Os07g12150, LOC_Os06g10940, LOC_Os03g25820, LOC_Os12g42120, LOC_Os02g46710, LOC_Os03g01910, LOC_Os01g56870, LOC_Os02g42470,
LOC_Os06g14406, LOC_Os08g05540, LOC_Os02g49332, LOC_Os05g03160, LOC_Os03g60400, LOC_Os10g32880, LOC_Os02g03880, LOC_Os06g01960, LOC_Os07g10590, LOC_Os11g32280, LOC_Os04g54850, LOC_Os03g06200, LOC_Os09g39594, LOC_Os01g55720, LOC_Os11g08970, LOC_Os05g48360, LOC_Os04g34030, LOC_Os10g04020, LOC_Os07g43604, LOC_Os02g07240, LOC_Os07g42395, LOC_Os09g38500, LOC_Os02g52840, LOC_Os05g35550, LOC_Os10g26730,
LOC_Os03g27110, LOC_Os10g08230, LOC_Os05g05260, LOC_Os08g44520, LOC_Os09g34330, LOC_Os06g30400, LOC_Os03g07330, LOC_Os06g40020, LOC_Os01g67210, LOC_Os03g07110, LOC_Os05g04210, LOC_Os11g35870, LOC_Os09g24440, LOC_Os10g34350, LOC_Os01g45350, LOC_Os03g26840, LOC_Os04g38400, LOC_Os01g13720, LOC_Os09g23370, LOC_Os03g50300, LOC_Os01g16930, LOC_Os02g04270, LOC_Os08g23460, LOC_Os02g17990, LOC_Os02g18620,
LOC_Os02g19850, LOC_Os08g14490, LOC_Os03g61130, LOC_Os01g09510, LOC_Os09g16070, LOC_Os09g01360, LOC_Os03g51900, LOC_Os11g40500, LOC_Os06g47880, LOC_Os01g58230, LOC_Os05g44030, LOC_Os01g19470, LOC_Os05g05500, LOC_Os05g49790, LOC_Os09g29990, LOC_Os01g41600, LOC_Os06g44240, LOC_Os01g53190, LOC_Os03g02400, LOC_Os01g16310, LOC_Os03g25140, LOC_Os01g57450, LOC_Os04g04310, LOC_Os01g06400, LOC_Os08g33030,
LOC_Os08g35130, LOC_Os01g55020, LOC_Os03g57870, LOC_Os03g53510, LOC_Os09g24640, LOC_Os07g46740, LOC_Os06g10420, LOC_Os12g01810, LOC_Os03g19040, LOC_Os03g54091, LOC_Os05g03865, LOC_Os11g37190, LOC_Os10g26070, LOC_Os06g08250, LOC_Os07g29440, LOC_Os09g39810, LOC_Os01g36690, LOC_Os07g47580, LOC_Os06g11420, LOC_Os03g58204, LOC_Os01g59070, LOC_Os01g07320, LOC_Os01g54340, LOC_Os12g08150, LOC_Os03g05040,
LOC_Os12g23150, LOC_Os03g27880, LOC_Os12g31370, LOC_Os11g07030, LOC_Os05g27960, LOC_Os02g13290, LOC_Os04g09450, LOC_Os01g49940, LOC_Os06g49120, LOC_Os04g40320, LOC_Os11g14390, LOC_Os02g24340, LOC_Os04g19850, LOC_Os07g45330, LOC_Os04g20360, LOC_Os06g10810, LOC_Os12g07480, LOC_Os07g12110, LOC_Os06g06270, LOC_Os08g34270, LOC_Os03g58720, LOC_Os11g05150, LOC_Os07g08180, LOC_Os04g26870, LOC_Os07g11440,
LOC_Os10g42540, LOC_Os03g60520, LOC_Os09g33640, LOC_Os04g50212, LOC_Os02g14620, LOC_Os01g39134, LOC_Os04g22060, LOC_Os06g04722, LOC_Os06g08320, LOC_Os01g63720, LOC_Os01g37850, LOC_Os12g32280, LOC_Os02g40410, LOC_Os07g06890, LOC_Os02g57780, LOC_Os04g55610, LOC_Os01g16100, LOC_Os06g08005, LOC_Os04g33810, LOC_Os12g34840, LOC_Os05g48422, LOC_Os03g20690, LOC_Os05g31480, LOC_Os12g07140, LOC_Os05g23430,
LOC_Os05g19280, LOC_Os04g33280, LOC_Os02g43490, LOC_Os04g53670, LOC_Os07g31430, LOC_Os01g72930, LOC_Os03g32630, LOC_Os02g04490, LOC_Os03g16470, LOC_Os01g19990, LOC_Os03g48904, LOC_Os09g20310, LOC_Os03g51040, LOC_Os12g32250, LOC_Os01g61690, LOC_Os02g50290, LOC_Os12g06570, LOC_Os03g19580, LOC_Os02g03140, LOC_Os10g13800, LOC_Os11g01594, LOC_Os01g54424, LOC_Os03g19400, LOC_Os02g53835, LOC_Os02g37862,
LOC_Os11g47860, LOC_Os01g70750, LOC_Os07g33898, LOC_Os09g29750, LOC_Os02g27100, LOC_Os12g13460, LOC_Os06g13020, LOC_Os02g03690, LOC_Os01g55220, LOC_Os02g50350, LOC_Os01g67550, LOC_Os08g40030, LOC_Os10g28330, LOC_Os02g09440, LOC_Os11g01180, LOC_Os06g46870, LOC_Os10g28009, LOC_Os01g16910, LOC_Os06g05350, LOC_Os07g48950, LOC_Os03g05420, LOC_Os02g47790, LOC_Os05g11810, LOC_Os03g08850, LOC_Os02g53950,
LOC_Os06g04620, LOC_Os08g16600, LOC_Os06g24500, LOC_Os11g37930, LOC_Os02g44480, LOC_Os02g56960, LOC_Os03g09920, LOC_Os03g54030, LOC_Os03g21710, LOC_Os01g43390, LOC_Os02g07630, LOC_Os09g30190, LOC_Os08g05550, LOC_Os10g36030, LOC_Os07g28880, LOC_Os09g27250, LOC_Os04g11956, LOC_Os04g53440, LOC_Os08g28750, LOC_Os02g44690, LOC_Os03g03470, LOC_Os07g46440, LOC_Os08g05140, LOC_Os08g09180, LOC_Os12g18770,
LOC_Os04g44780, LOC_Os02g35220, LOC_Os01g26100, LOC_Os12g31800, LOC_Os02g03000, LOC_Os03g19760, LOC_Os02g02390, LOC_Os01g66560, LOC_Os09g28610, LOC_Os12g39070, LOC_Os07g31720, LOC_Os06g04150, LOC_Os04g43400, LOC_Os08g07020, LOC_Os12g08270, LOC_Os03g44530, LOC_Os02g13330, LOC_Os07g31340, LOC_Os03g40700, LOC_Os04g38850, LOC_Os03g46200, LOC_Os03g22070, LOC_Os01g42740, LOC_Os08g01770, LOC_Os01g49010,
LOC_Os05g07690, LOC_Os01g12540, LOC_Os04g18790, LOC_Os08g02400, LOC_Os01g05090, LOC_Os03g50010, LOC_Os01g14960, LOC_Os11g42420, LOC_Os02g28460, LOC_Os06g42210, LOC_Os04g01520, LOC_Os09g33650, LOC_Os05g11980, LOC_Os05g38210, LOC_Os07g44700, LOC_Os03g11690, LOC_Os06g13000, LOC_Os11g40140, LOC_Os04g40880, LOC_Os06g19460, LOC_Os01g70430, LOC_Os03g08450, LOC_Os05g41530, LOC_Os02g55260, LOC_Os12g39400,
LOC_Os09g39380, LOC_Os03g14810, LOC_Os11g40390, LOC_Os02g40030, LOC_Os01g12460, LOC_Os04g21650, LOC_Os03g30870, LOC_Os06g45660, LOC_Os12g05890, LOC_Os06g47270, LOC_Os03g19030, LOC_Os04g23739, LOC_Os04g52130, LOC_Os06g40200, LOC_Os01g47780, LOC_Os03g50090, LOC_Os06g43060, LOC_Os08g02590, LOC_Os06g48290, LOC_Os03g63910, LOC_Os02g03440, LOC_Os07g31850, LOC_Os08g11310, LOC_Os01g59320, LOC_Os12g37730,
LOC_Os09g26480, LOC_Os02g15370, LOC_Os01g06390, LOC_Os12g13900, LOC_Os01g34600, LOC_Os07g42324, LOC_Os02g14710, LOC_Os02g56020, LOC_Os09g33950, LOC_Os04g46380, LOC_Os04g51700, LOC_Os01g59510, LOC_Os10g01540, LOC_Os04g44440, LOC_Os03g05450, LOC_Os11g47260, LOC_Os06g33520, LOC_Os10g34990, LOC_Os02g40830, LOC_Os01g55790, LOC_Os03g56320, LOC_Os01g65330, LOC_Os05g42230, LOC_Os01g18440, LOC_Os12g40180,
LOC_Os08g39060, LOC_Os02g03930, LOC_Os12g42650, LOC_Os12g39090, LOC_Os07g05190, LOC_Os01g60309, LOC_Os06g04600, LOC_Os12g37720, LOC_Os05g19590, LOC_Os06g05250, LOC_Os08g06344, LOC_Os03g08030, LOC_Os01g34330, LOC_Os09g36820, LOC_Os05g13950, LOC_Os09g15810, LOC_Os05g36050, LOC_Os02g48340, LOC_Os07g37060, LOC_Os12g40130, LOC_Os05g40300, LOC_Os06g20440, LOC_Os11g37980, LOC_Os06g10600, LOC_Os08g29150,
LOC_Os04g26890, LOC_Os05g06790, LOC_Os06g01370, LOC_Os06g49520, LOC_Os06g04000, LOC_Os01g63160, LOC_Os06g30920, LOC_Os06g49870, LOC_Os04g49920, LOC_Os01g64720, LOC_Os01g07490, LOC_Os03g52780, LOC_Os02g17370, LOC_Os01g28980, LOC_Os07g12810, LOC_Os02g55630, LOC_Os11g06860, LOC_Os07g47790, LOC_Os10g41190, LOC_Os04g58780, LOC_Os01g10760, LOC_Os03g42480, LOC_Os12g31480, LOC_Os03g63090, LOC_Os04g21360,
LOC_Os01g68950, LOC_Os05g37340, LOC_Os03g36120, LOC_Os08g22330, LOC_Os07g04530, LOC_Os11g43620, LOC_Os05g06770, LOC_Os02g26260, LOC_Os04g43922, LOC_Os06g16980, LOC_Os06g09400, LOC_Os03g20190, LOC_Os05g39200, LOC_Os02g48122, LOC_Os07g37570, LOC_Os02g17650, LOC_Os04g54610, LOC_Os02g03030, LOC_Os05g11460, LOC_Os03g38980, LOC_Os02g13500, LOC_Os01g59340, LOC_Os03g15810, LOC_Os04g46370, LOC_Os08g08420,
LOC_Os02g28810, LOC_Os03g10360, LOC_Os02g09470, LOC_Os03g14270
